Organism: Zea mays CML103
Source: MaizeGDB_E2P2_CML103 E2P2 pathway table (computationally predicted pathway/genome database)

Steps:
1. (2R,3S,4S)-leucopelargonidin + 2-oxoglutarate + dioxygen => H+ + pelargonidin + succinate + CO2 + 2 H2O (EC 1.14.11.19)
   no enzyme is linked to this step in the database
2. UDP-α-D-glucose + pelargonidin => UDP + pelargonidin-3-O-β-D-glucoside + H+ (EC 2.4.1.115)
   enzyme: anthocyanidin 3-O-glucosyltransferase, encoded by Zm00021ab108290, Zm00021ab175410, Zm00021ab199390, Zm00021ab327890, Zm00021ab380440

Genes (5): Zm00021ab108290, Zm00021ab175410, Zm00021ab199390, Zm00021ab327890, Zm00021ab380440

Pathway name: anthocyanin biosynthesis (pelargonidin 3-O-glucoside)

Identifier: PWY-7267
Pathway class: Anthocyanin Biosynthesis
Linked pathways: pelargonidin-3-O-β-D-glucoside -> salvianin biosynthesis; pelargonidin -> proanthocyanidins biosynthesis from flavanols; (2R,3S,4S)-leucopelargonidin -> proanthocyanidins biosynthesis from flavanols -> leucopelargonidin and leucocyanidin biosynthesis
Evidence in the reference record: experimental
References: PMID 12828368, 14561507, 16084717, 15282635, 11960739, 11820759, 11130659, 12376640, 11316805, 19673489, 11559107

Summary (from the reference record of this pathway):
General Background Anthocyanins are water-soluble, secondary plant products that constitute a major subgroup (about 15 to 20%) of flavonoids. Almost all vascular plants possess basic anthocyanins such as pelargonidin-3-O-glucoside (this pathway) and cyanidin-3-O-glucoside (anthocyanin biosynthesis) responsible for the red to magenta coloration of flowers and fruits and delphinidin-3-O-glucoside (anthocyanin biosynthesis (delphinidin 3-O-glucoside)) introducing blue tones to the floral organs of plants [PMID 11130659]. Anthocyanins play important roles as pigments of flowers and fruits in numerous plants across the plant kingdom to attract insects for pollination and act as protectants against UV-B irradiation [PMID 14561507]. They also exhibit anti-oxidant activities and therefore may serve as potential anticancer [PMID 16084717] and anti-arteriosclerosis compounds in human health [PMID 15282635] [PMID 12828368] [PMID 11960739]. Anthocyanines constitute biological active metabolites that also modulate inter-species relationships being intimately connected with the co-existence of plants with, e.g. insects, mammals, and birds [PMID 11820759]. About This Pathway As described for the biosynthesis of cyanidin- (see anthocyanin biosynthesis) and delphinidin-derived anthocyanins (see anthocyanin biosynthesis (delphinidin 3-O-glucoside)) pelargonidin-based pigments are built up in a series of two enzymes, the anthocyanidin synthase (ANS - synonym leucoanthocyanidin dioxygenase - LDOX) converting (2R,3S,4S)-leucopelargonidin to pelargonidin and the UDPG: flavonoid 3-O-glucosyltransferase (3-UGT) producing the first stable anthocyanin of this pathway, i.e. pelargonidin-3-O-β-D-glucoside (for a more comprehensive comment see - anthocyanin biosynthesis). The anthocyanidin synthase has been proposed to be a component of a macromolecular complex located at the endoplasmatic reticulum. In dependence on the enzymes involved in the complex (e.g. flavonoid 3',5'-hydroxylase) and their metabolic order the ANS is involved in the production of pelargonidin-derived pigments as found in strawberry [PMID 12376640] and recombinant petunia ANS expressed with 3-UGT in Escherichia coli [PMID 11316805]. However, specific data addressing this reaction with regard to kinetic parameter and substrate specificity remain to be reported. The flavonoid 3-O-glucosyltransferases involved in this pathway have been found to cover a broader spectrum of anthocyanidins. This is indicated by the occurrence of pelargonidin-3-O-β-D-glucoside in Vitis vinifera [PMID 19673489] and strawberry [PMID 11559107] representing species containing pelargonidin-derived anthocyanins.
